A KEGG organism pathway
Organism: Pieris napi (green-veined white) (Eukaryotes > Animals > Insects > Lepidoptera)
Derived from the reference map by orthology, which does not show that the pathway is active here.

[Genes]
* TfIIA-L (125048635): transcription initiation factor IIA subunit 1 [K03122]
* TfIIA-S (125053256): transcription initiation factor IIA subunit 2 [K03123]
* TfIIB (125051062): transcription initiation factor IIB [K03124]
* Tbp (125052615): TATA-box-binding protein [K03120]
* 125052700: TATA-box-binding protein [K03120]
* Trf2 (125055898): TATA box-binding protein-like 1 [K03120]
* Taf1 (125049948): transcription initiation factor TFIID subunit 1 [K03125; EC 2.3.1.48, 2.7.11.1]
* Taf2 (125049488): transcription initiation factor TFIID subunit 2 [K03128]
* Taf7 (125055438): transcription initiation factor TFIID subunit 7 [K03132]
* Taf8 (125051710): transcription initiation factor TFIID subunit 8 [K14649]
* 125058477: transcription initiation factor TFIID subunit 10-like [K03134]
* Taf5 (125056549): transcription initiation factor TFIID subunit 5 [K03130]
* wda (125049755): TAF5-like RNA polymerase II p300/CBP-associated factor-associated factor 65 kDa subunit 5L [K03130]
* Taf12 (125051961): transcription initiation factor TFIID subunit 12 [K03126]
* 125061891: transcription initiation factor TFIID subunit 6-like isoform X1 [K03131]
* Taf9 (125060612): transcription initiation factor TFIID subunit 9 [K03133]
* Taf11 (125060689): transcription initiation factor TFIID subunit 11 [K03135]
* Taf13 (125063235): transcription initiation factor TFIID subunit 13 [K03127]
* TfIIEalpha (125055770): general transcription factor IIE subunit 1 [K03136]
* TfIIEbeta (125052301): transcription initiation factor IIE subunit beta [K03137]
* TfIIFalpha (125051171): general transcription factor IIF subunit 1 [K03138]
* TfIIFbeta (125056534): general transcription factor IIF subunit 2 [K03139; EC 5.6.2.-]
* Tfb1 (125051632): general transcription factor IIH subunit 1 [K03141]
* Ssl1 (125048804): general transcription factor IIH subunit 2 [K03142]
* Tfb4 (125063760): general transcription factor IIH subunit 3 [K03143]
* mrn (125057498): LOW QUALITY PROTEIN: general transcription factor IIH subunit 4 [K03144]
* hay (125049967): general transcription and DNA repair factor IIH helicase subunit XPB [K10843; EC 5.6.2.4]
* Xpd (125050157): general transcription and DNA repair factor IIH helicase subunit XPD [K10844; EC 5.6.2.3]
* Tfb5 (125060949): general transcription factor IIH subunit 5 [K10845]
* Cdk7 (125050086): cyclin-dependent kinase 7 [K02202; EC 2.7.11.22, 2.7.11.23]
* Mat1 (125059343): CDK-activating kinase assembly factor MAT1 [K10842]
* CycH (125053780): cyclin-H [K06634]

This pathway is Basal transcription factors - Pieris napi (green-veined white).
KEGG pathway pnap03022
Class: Genetic Information Processing > Transcription
